# Ketogluconate Metabolism (SMP0462414)

Organism: Salmonella paratyphi B (strain ATCC BAA-1250 / SPB7)
Category: Metabolite Pathway / Metabolic
Propagated by homology from SMP0002017

## Summary
The ketogluconate metabolism starts with the degradation of 2,5-didehydro-D-gluconate either through a NADPH dependent 2,5-diketo-D-gluconate reductase resulting in the release of a NADP and 5-dehydro-D-gluconate or through a NADPH dependent 2,5-diketo-D-gluconate reductase protein complex resulting in the release of a NADP and a 2-keto-L-gulonate. The 2-keto-L-gulonate interacts with a NADPH 2-keto-L-gulonate reductase resulting in a NADP and a L-idonate. The L-idonate interacts with a NADP L-idonate 5-dehydrogenase resulting in the release of hydrogen ion, a NADPH and a 5-dehydro-D-gluconate. The 5-dehydro-D-gluconate interacts with a NADPH driven 5-keto-D-gluconate 5-reductase resulting in the release of a NADP and a D-gluconate. The other way to produce D-gluconate is by having 2,5-Didehydro-D-gluconate interacting with a NADPH and hydrogen ion resulting in the release of a NADP and a 2-keto-D-gluconate which then interact with NADPH a 2-keto-D-gluconate reductase resulting in a NADP and a D-gluconate The D-gluconate is phosphorylated by an ATP driven D-gluconate kinase resulting in a ADP, a hydrogen ion and a D-gluconate 6-phosphate. This compound can either join the Entner-Doudoroff pathway or be metabolized by a NADP dependent 6-phosphogluconate dehydrogenase resulting in a NADPH, a carbon dioxide and a D-ribulose 5-phosphate. The Entner-doudoroff pathway is dehydrated by a phosphogluconate dehydratase resulting in a water molecule and a 2-dehydro-3-deoxy-D-gluconate 6-phosphate. This compound then interacts with a 2-keto-3-deoxygluconate 6-phosphate aldolase resulting in a D-glyceraldehyde 3-phosphate and a pyruvic acid. The d-glyceraldehyde 3-phosphate is incorporated into a glycolysis while the pyruvic acid is decarboxylated into acetyl CoA

## Proteins
NADP-dependent oxidoreductase; Reductase; Gluconokinase; Dihydroxy-acid dehydratase; KHG/KDPG aldolase; 2-hydroxy-3-oxopropionate reductase; Gluconate 5-dehydrogenase

## Genes in the diagram
SPAB_03360, SPAB_01585

## Compounds and other labels in the diagram
2,5-Diketo-D-gluconate; 2-Keto-3-deoxy-6-phosphogluconic acid; 2-Keto-L-gluconate; 5-Keto-D-gluconate; Adenosine diphosphate; Adenosine triphosphate; Carbon dioxide; D-Glyceraldehyde 3-phosphate; D-Ribulose 5-phosphate; gluconate 6-phosphate; Gluconic acid; Hydrogen Ion; L-Idonate; NADP; NADPH; Protein; Pyruvic acid; Water